Pathway: Lysine degradation - Enterobacter sichuanensis
KEGG pathway esh00310
Organism: Enterobacter sichuanensis (Prokaryotes > Bacteria > Enterobacteria > Enterobacter)
Projected from a reference pathway through KEGG orthologs, so not all of it need apply to this organism.
Class: Metabolism > Amino acid metabolism

## Lysine degradation, bacteria, L-lysine => succinate (module M00956, partly present)
1) L-Lysine => Cadaverine. L-Lysine <=> Cadaverine + CO2 (R00462, EC 4.1.1.18). Catalysed by lysine decarboxylase: C1N69_04025.
2) Cadaverine => 5-Aminopentanal. Cadaverine + 2-Oxoglutarate <=> 5-Aminopentanal + L-Glutamate (R12214, EC 2.6.1.82). Catalysed by putrescine aminotransferase: ygjG (C1N69_19865).
3) 5-Aminopentanal => 5-Aminopentanoate. 5-Aminopentanal + NAD+ + H2O <=> 5-Aminopentanoate + NADH + H+ (R12215, EC 1.2.1.19). Catalysed by aminobutyraldehyde dehydrogenase: patD (C1N69_11995).
4) 5-Aminopentanoate <=> 5-Oxopentanoate. Reaction R02274. No gene is listed for this step.
5) 5-Oxopentanoate <=> Glutarate. 5-Oxopentanoate + NAD+ + H2O <=> Glutarate + NADH + H+ (R02401, EC 1.2.1.20). Catalysed by succinate-semialdehyde dehydrogenase / glutarate-semialdehyde dehydrogenase: C1N69_20615, C1N69_02820.
6) Glutarate + 2-Oxoglutarate => (S)-2-Hydroxyglutarate + Succinate. Reaction R12216. No gene is listed for this step.
7) (S)-2-Hydroxyglutarate => 2-Oxoglutarate. Reaction R12217. No gene is listed for this step.

## Further reactions
* Crotonoyl-CoA => (S)-3-Hydroxybutanoyl-CoA. (S)-3-Hydroxybutanoyl-CoA <=> Crotonoyl-CoA + H2O (R03026, EC 4.2.1.17). Catalysed by enoyl-CoA hydratase: C1N69_10545; 3-hydroxyacyl-CoA dehydrogenase / enoyl-CoA hydratase / 3-hydroxybutyryl-CoA epimerase: fadJ (C1N69_16110); 3-hydroxyacyl-CoA dehydrogenase / enoyl-CoA hydratase / 3-hydroxybutyryl-CoA epimerase / enoyl-CoA isomerase: fadB (C1N69_21950).
* (S)-3-Hydroxybutanoyl-CoA <=> Acetoacetyl-CoA. (S)-3-Hydroxybutanoyl-CoA + NAD+ <=> Acetoacetyl-CoA + NADH + H+ (R01975, EC 1.1.1.35). Catalysed by 3-hydroxyacyl-CoA dehydrogenase / enoyl-CoA hydratase / 3-hydroxybutyryl-CoA epimerase: fadJ; 3-hydroxyacyl-CoA dehydrogenase / enoyl-CoA hydratase / 3-hydroxybutyryl-CoA epimerase / enoyl-CoA isomerase: fadB.
* Acetoacetyl-CoA => Acetyl-CoA. 2 Acetyl-CoA <=> CoA + Acetoacetyl-CoA (R00238, EC 2.3.1.9). Catalysed by acetyl-CoA C-acetyltransferase: C1N69_09375, C1N69_18620.
* L-Lysine <=> D-Lysine (R00460, EC 5.1.1.10). Catalysed by amino-acid racemase: C1N69_18595.
* 2-Oxoadipate => (R)-2-Hydroxyglutarate. 2-Oxoadipate + Oxygen <=> (R)-2-Hydroxyglutarate + CO2 (R13011, EC 1.13.11.93). Catalysed by 2-oxoadipate dioxygenase/decarboxylase: C1N69_10970.
* (R)-2-Hydroxyglutarate <=> 2-Oxoglutarate (R13036, EC 1.1.-.-). Catalysed by (R)-2-hydroxyglutarate dehydrogenase: C1N69_09460.
* [Dihydrolipoyllysine-residue succinyltransferase] S-glutaryldihydrolipoyllysine => Glutaryl-CoA. Glutaryl-CoA + Enzyme N6-(dihydrolipoyl)lysine <=> CoA + [Dihydrolipoyllysine-residue succinyltransferase] S-glutaryldihydrolipoyllysine (R02571, EC 2.3.1.61). Catalysed by 2-oxoglutarate dehydrogenase E2 component (dihydrolipoamide succinyltransferase): C1N69_06415.
* Enzyme N6-(dihydrolipoyl)lysine => Enzyme N6-(lipoyl)lysine. Enzyme N6-(dihydrolipoyl)lysine + NAD+ <=> Enzyme N6-(lipoyl)lysine + NADH + H+ (R07618, EC 1.8.1.4). Catalysed by dihydrolipoyl dehydrogenase: lpdA (C1N69_03675).
* 4-Trimethylammoniobutanal => 4-Trimethylammoniobutanoate. 4-Trimethylammoniobutanal + NAD+ + H2O <=> 4-Trimethylammoniobutanoate + NADH + H+ (R03283, EC 1.2.1.3). Catalysed by aldehyde dehydrogenase (NAD+): C1N69_02760.
